2529382.3 (emmamglass/ProbioticsAndWomensHealth): Toluene degradation
Organism: Enterobacter quasihormaechei
4 reactions and 3 genes.
The model file names no subsystems; reactions are grouped by the subsystem or pathway that their identifiers have in BiGG, VMH, KEGG or MetaCyc, so a group may be only a fragment of its pathway.
Gene identifiers with a prefix, such as eclx:LI66_01025, appear to be sequence matches in KEGG and can belong to other species.

1. Dienelactone Hydrolase (rxn16084_c), EC 3.1.1.45
   2-Chloro-5-methyl-cis-dienelactone + H2O ⇌ 2-Chloro-5-methylmaleylacetate + H+  (cytosol)
   Genes: eclx:LI66_01025 or lgl:AO203_08880

2. Dienelactone Hydrolase (rxn16082_c), EC 3.1.1.45
   3-Chloro-2-methylmaleylacetate + H+ → 3-Chloro-2-methyldienelactone + H2O  (cytosol)
   Genes: eclx:LI66_01025 or lgl:AO203_08880

3. Toluene,NADPH:oxogen oxidoreductase (2-hydroxylating) (rxn02540_c), EC 1.14.13.7
   Toluol + NADPH + O2 + H+ → o-Cresol + H2O + NADP  (cytosol)
   Genes: abk:LX00_05865

4. o-Cresol,NADPH:oxogen oxidoreductase (2-hydroxylating) (rxn02577_c), EC 1.14.13.7
   NADPH + O2 + H+ + o-Cresol → 3-Methylcatechol + H2O + NADP  (cytosol)
   Genes: abk:LX00_05865

Genes: eclx:LI66_01025, lgl:AO203_08880, abk:LX00_05865